Amino acid metabolism > biosynthesis > aspartate family > aspartate-derived amino acids > isoleucine > threonine deaminase
Ostreococcus lucimarinus, MapMan bin assignment (Mercator4 X4, Ensembl Plants 39)

Identifier: 4.1.2.2.8.1
Parent bin: Amino acid metabolism > biosynthesis > aspartate family > aspartate-derived amino acids > isoleucine

Genes assigned to this bin (1):
- OSTLU_39224 (predicted protein)
